Protoporphyrin-IX biosynthesis in Lysobacter arseniciresistens ZS79

Class: Porphyrin-containing compound metabolism. Proteins placed by automatic annotation (unreviewed entries).

Sub-pathway: 5-aminolevulinate from L-glutamyl-tRNA(Glu)
Step 2 of 2: glutamate-1-semialdehyde 2,1-aminomutase (EC 5.4.3.8). Genes: hemL (N799_09415, A0A0A0EZA6)
  (S)-4-amino-5-oxopentanoate = 5-aminolevulinate [RHEA:14265]

Sub-pathway: coproporphyrinogen-III from 5-aminolevulinate
Step 1 of 4: porphobilinogen synthase (EC 4.2.1.24). Genes: N799_07005 (A0A0A0F0J9)
  2 5-aminolevulinate = porphobilinogen + 2 H2O + H(+) [RHEA:24064]
Step 2 of 4: hydroxymethylbilane synthase (EC 2.5.1.61). Genes: hemC (N799_09460, A0A0A0EWF5)
  4 porphobilinogen + H2O = hydroxymethylbilane + 4 NH4(+) [RHEA:13185]
Step 3 of 4: uroporphyrinogen-III synthase (EC 4.2.1.75). Genes: N799_11395 (A0A0A0EU13)
  hydroxymethylbilane = uroporphyrinogen III + H2O [RHEA:18965]
Step 4 of 4: uroporphyrinogen decarboxylase (EC 4.1.1.37). Genes: hemE (N799_08415, A0A0A0F2U1)
  uroporphyrinogen III + 4 H(+) = coproporphyrinogen III + 4 CO2 [RHEA:19865]

Sub-pathway: protoporphyrinogen-IX from coproporphyrinogen-III (AdoMet route)
Step 1 of 1: coproporphyrinogen dehydrogenase (EC 1.3.98.3). Genes: N799_13170 (A0A0A0F202)
  coproporphyrinogen III + 2 S-adenosyl-L-methionine = protoporphyrinogen IX + 2 5'-deoxyadenosine + 2 L-methionine + 2 CO2 [RHEA:15425]

Sub-pathway: protoporphyrinogen-IX from coproporphyrinogen-III (O2 route)
Step 1 of 1: coproporphyrinogen oxidase (EC 1.3.3.3). Genes: hemF (N799_06890, A0A0A0F0I6)
  coproporphyrinogen III + O2 + 2 H(+) = protoporphyrinogen IX + 2 CO2 + 2 H2O [RHEA:18257]

Sub-pathway: protoporphyrin-IX from protoporphyrinogen-IX
Step 1 of 1. Genes: N799_12400 (A0A0A0F1F5)
  protoporphyrinogen IX + 3 A = protoporphyrin IX + 3 AH2 [RHEA:62000]
